A KEGG organism pathway
Organism: Nocardia tengchongensis (Prokaryotes > Bacteria > Actinomycetota > Nocardia)
Genes are placed on KEGG's reference pathway by orthology. The organism may not use every step.

Reactions
* D-Glucose 1-phosphate => dTDP-glucose. dTTP + D-Glucose 1-phosphate <=> Diphosphate + dTDP-glucose (R02328, EC 2.7.7.24). Catalysed by glucose-1-phosphate thymidylyltransferase: rfbA (KHQ06_06875).
* dTDP-glucose => dTDP-4-oxo-6-deoxy-D-glucose. dTDP-glucose <=> dTDP-4-oxo-6-deoxy-D-glucose + H2O (R06513, EC 4.2.1.46). Catalysed by dTDP-glucose 4,6-dehydratase: rfbB (KHQ06_06890).

Compounds on the reference map, across all species
D-Glucose 1-phosphate; dTDP-glucose; dTDP-4-amino-4,6-dideoxy-D-glucose; Acarbose; dTDP-4-oxo-6-deoxy-D-glucose; Validamycin A; 2-epi-5-epi-Valiolone; 2-epi-5-epi-Valiolone 7-phosphate; 5-epi-Valiolone 7-phosphate; 5-epi-Valiolone; 2-Keto-5-epi-valiolone; Valienone; Valienone 7-phosphate; Salbostatin; Cetoniacytone A; Validoxylamine A; alpha-D-Sedoheptulopyranose 7-phosphate; Acarbose 7IV-phosphate; 5-epi-Valiolol 7-phosphate; 1-epi-Valienol 7-phosphate; 1,7-Diphospho-1-epi-valienol; NDP-1-epi-valienol 7-phosphate; dTDP-acarviose-7-phosphate; 1-epi-Valienol 1-phosphate; NDP-1-epi-valienol; Salbostatin 6'-phosphate; Validamine 7-phosphate; Validone 7-phosphate; Validoxylamine A 7'-phosphate; 2-Amino-5-epi-valiolone; 2-Aminovalienone; Cetoniacytone B; Validamycin B; Valienol 1-phosphate; GDP-valienol; Valienol 7-phosphate

The pathway described above: Acarbose and validamycin biosynthesis - Nocardia tengchongensis
KEGG pathway ntc00525
Class: Metabolism > Biosynthesis of other secondary metabolites

Related pathways
* Pentose phosphate pathway; Amino sugar and nucleotide sugar metabolism
